Pavir.5NG075900 targets (part 2 of 4)
Panicum virgatum, PlantRegMap

Method: promoter motif matches that lie in conserved elements or pass the FunTFBS conservation filter

Targets with a motif in a conserved element, continued:
Pavir.1NG513700, Pavir.1NG515000, Pavir.1NG515300, Pavir.1NG516000, Pavir.1NG516600, Pavir.1NG516800, Pavir.1NG520100, Pavir.1NG523300, Pavir.1NG523400, Pavir.1NG525200, Pavir.1NG526700, Pavir.1NG530200, Pavir.1NG533000, Pavir.1NG537100, Pavir.1NG537800, Pavir.1NG544000, Pavir.1NG544700, Pavir.1NG545500, Pavir.1NG545600, Pavir.1NG546400, Pavir.1NG550100, Pavir.1NG555000, Pavir.1NG555900, Pavir.1NG558500, Pavir.1NG558900,
Pavir.1NG559100, Pavir.1NG559800, Pavir.1NG559900, Pavir.1NG560100, Pavir.1NG560600, Pavir.1NG560700, Pavir.1NG561400, Pavir.1NG562500, Pavir.1NG563000, Pavir.1NG564700, Pavir.1NG565400, Pavir.2KG000200, Pavir.2KG003400, Pavir.2KG008300, Pavir.2KG010400, Pavir.2KG010600, Pavir.2KG012900, Pavir.2KG023800, Pavir.2KG024200, Pavir.2KG025900, Pavir.2KG026000, Pavir.2KG032900, Pavir.2KG040800, Pavir.2KG042800, Pavir.2KG049900,
Pavir.2KG051100, Pavir.2KG051800, Pavir.2KG054400, Pavir.2KG055000, Pavir.2KG055500, Pavir.2KG056300, Pavir.2KG057200, Pavir.2KG058200, Pavir.2KG061200, Pavir.2KG062900, Pavir.2KG063300, Pavir.2KG063400, Pavir.2KG064000, Pavir.2KG067700, Pavir.2KG068500, Pavir.2KG071100, Pavir.2KG071300, Pavir.2KG071900, Pavir.2KG072900, Pavir.2KG073800, Pavir.2KG074600, Pavir.2KG083900, Pavir.2KG085000, Pavir.2KG085700, Pavir.2KG086900,
Pavir.2KG087200, Pavir.2KG087900, Pavir.2KG089600, Pavir.2KG091700, Pavir.2KG094300, Pavir.2KG095300, Pavir.2KG099700, Pavir.2KG100100, Pavir.2KG101200, Pavir.2KG101800, Pavir.2KG107000, Pavir.2KG109000, Pavir.2KG115000, Pavir.2KG117800, Pavir.2KG118800, Pavir.2KG121100, Pavir.2KG121200, Pavir.2KG134300, Pavir.2KG136000, Pavir.2KG139200, Pavir.2KG148400, Pavir.2KG151600, Pavir.2KG152400, Pavir.2KG154800, Pavir.2KG155700,
Pavir.2KG156800, Pavir.2KG162000, Pavir.2KG171100, Pavir.2KG176500, Pavir.2KG185100, Pavir.2KG190100, Pavir.2KG193400, Pavir.2KG198600, Pavir.2KG204500, Pavir.2KG204700, Pavir.2KG205700, Pavir.2KG215400, Pavir.2KG219300, Pavir.2KG222400, Pavir.2KG222900, Pavir.2KG227000, Pavir.2KG227100, Pavir.2KG227700, Pavir.2KG228200, Pavir.2KG229400, Pavir.2KG237800, Pavir.2KG243400, Pavir.2KG246200, Pavir.2KG247600, Pavir.2KG250100,
Pavir.2KG257200, Pavir.2KG260800, Pavir.2KG263200, Pavir.2KG265300, Pavir.2KG269700, Pavir.2KG269800, Pavir.2KG270500, Pavir.2KG271000, Pavir.2KG272300, Pavir.2KG276200, Pavir.2KG277200, Pavir.2KG278200, Pavir.2KG278900, Pavir.2KG279300, Pavir.2KG281800, Pavir.2KG281900, Pavir.2KG283400, Pavir.2KG286800, Pavir.2KG295500, Pavir.2KG297200, Pavir.2KG303900, Pavir.2KG305300, Pavir.2KG307000, Pavir.2KG314200, Pavir.2KG315800,
Pavir.2KG317000, Pavir.2KG320900, Pavir.2KG323500, Pavir.2KG327800, Pavir.2KG337100, Pavir.2KG337500, Pavir.2KG340300, Pavir.2KG347400, Pavir.2KG350700, Pavir.2KG351800, Pavir.2KG351900, Pavir.2KG352100, Pavir.2KG356600, Pavir.2KG356900, Pavir.2KG357000, Pavir.2KG358700, Pavir.2KG361700, Pavir.2KG364500, Pavir.2KG364600, Pavir.2KG364900, Pavir.2KG365300, Pavir.2KG371600, Pavir.2KG374000, Pavir.2KG376600, Pavir.2KG377200,
Pavir.2KG379500, Pavir.2KG380700, Pavir.2KG382900, Pavir.2KG383300, Pavir.2KG384800, Pavir.2KG386500, Pavir.2KG386600, Pavir.2KG389400, Pavir.2KG390900, Pavir.2KG391800, Pavir.2KG394600, Pavir.2KG395700, Pavir.2KG399600, Pavir.2KG399700, Pavir.2KG402200, Pavir.2KG402800, Pavir.2KG404800, Pavir.2KG415900, Pavir.2KG416300, Pavir.2KG416600, Pavir.2KG417000, Pavir.2KG420300, Pavir.2KG421800, Pavir.2KG422300, Pavir.2KG424600,
Pavir.2KG425700, Pavir.2KG431700, Pavir.2KG434100, Pavir.2KG437300, Pavir.2KG438400, Pavir.2KG441800, Pavir.2KG442300, Pavir.2KG445400, Pavir.2KG448200, Pavir.2KG448300, Pavir.2KG450300, Pavir.2KG454500, Pavir.2KG454800, Pavir.2KG455400, Pavir.2KG456200, Pavir.2KG456300, Pavir.2KG460500, Pavir.2KG460600, Pavir.2KG463400, Pavir.2KG467300, Pavir.2KG467400, Pavir.2KG471800, Pavir.2KG479300, Pavir.2KG485700, Pavir.2KG486900,
Pavir.2KG489500, Pavir.2KG491100, Pavir.2KG494400, Pavir.2KG494500, Pavir.2KG494900, Pavir.2KG495000, Pavir.2KG495500, Pavir.2KG496000, Pavir.2KG497500, Pavir.2KG498400, Pavir.2KG499400, Pavir.2KG501000, Pavir.2KG505300, Pavir.2KG506500, Pavir.2KG506700, Pavir.2KG507600, Pavir.2KG508900, Pavir.2KG511600, Pavir.2KG512000, Pavir.2KG513800, Pavir.2KG518700, Pavir.2KG518900, Pavir.2KG519000, Pavir.2KG523900, Pavir.2KG524700,
Pavir.2KG524900, Pavir.2KG525000, Pavir.2KG525400, Pavir.2KG526200, Pavir.2KG527900, Pavir.2KG530200, Pavir.2KG530500, Pavir.2KG530600, Pavir.2KG531300, Pavir.2KG534100, Pavir.2KG534600, Pavir.2KG534700, Pavir.2KG534800, Pavir.2KG535600, Pavir.2KG535700, Pavir.2KG537200, Pavir.2KG537400, Pavir.2KG539200, Pavir.2KG539500, Pavir.2KG539800, Pavir.2KG541200, Pavir.2KG541300, Pavir.2KG543400, Pavir.2KG546900, Pavir.2KG550000,
Pavir.2KG554000, Pavir.2KG554600, Pavir.2KG555100, Pavir.2KG555200, Pavir.2KG557100, Pavir.2KG559800, Pavir.2KG566100, Pavir.2KG566600, Pavir.2KG566700, Pavir.2KG570100, Pavir.2KG570900, Pavir.2KG572600, Pavir.2KG575200, Pavir.2KG576400, Pavir.2KG576700, Pavir.2KG578600, Pavir.2KG579900, Pavir.2KG580000, Pavir.2KG580400, Pavir.2KG582900, Pavir.2KG586000, Pavir.2KG587600, Pavir.2KG589200, Pavir.2KG592000, Pavir.2NG008800,
Pavir.2NG011000, Pavir.2NG026500, Pavir.2NG026900, Pavir.2NG031800, Pavir.2NG032900, Pavir.2NG034100, Pavir.2NG037000, Pavir.2NG041500, Pavir.2NG041700, Pavir.2NG044100, Pavir.2NG047100, Pavir.2NG048300, Pavir.2NG049000, Pavir.2NG049100, Pavir.2NG054800, Pavir.2NG060000, Pavir.2NG061200, Pavir.2NG062300, Pavir.2NG062800, Pavir.2NG062900, Pavir.2NG065800, Pavir.2NG066300, Pavir.2NG070900, Pavir.2NG073500, Pavir.2NG073600,
Pavir.2NG075000, Pavir.2NG076200, Pavir.2NG076300, Pavir.2NG076600, Pavir.2NG077600, Pavir.2NG080500, Pavir.2NG081100, Pavir.2NG081400, Pavir.2NG083500, Pavir.2NG085500, Pavir.2NG087900, Pavir.2NG088600, Pavir.2NG093100, Pavir.2NG093200, Pavir.2NG093600, Pavir.2NG099000, Pavir.2NG099500, Pavir.2NG101700, Pavir.2NG103700, Pavir.2NG108100, Pavir.2NG111700, Pavir.2NG112700, Pavir.2NG113600, Pavir.2NG116700, Pavir.2NG119500,
Pavir.2NG119600, Pavir.2NG122400, Pavir.2NG125500, Pavir.2NG126700, Pavir.2NG127000, Pavir.2NG129600, Pavir.2NG136200, Pavir.2NG137500, Pavir.2NG138600, Pavir.2NG141700, Pavir.2NG142000, Pavir.2NG142100, Pavir.2NG142300, Pavir.2NG144600, Pavir.2NG154500, Pavir.2NG155800, Pavir.2NG155900, Pavir.2NG157000, Pavir.2NG158500, Pavir.2NG158600, Pavir.2NG159600, Pavir.2NG159700, Pavir.2NG160800, Pavir.2NG161300, Pavir.2NG163400,
Pavir.2NG164600, Pavir.2NG165300, Pavir.2NG165400, Pavir.2NG168100, Pavir.2NG168500, Pavir.2NG172600, Pavir.2NG178500, Pavir.2NG189100, Pavir.2NG190600, Pavir.2NG196700, Pavir.2NG197400, Pavir.2NG198200, Pavir.2NG199400, Pavir.2NG199500, Pavir.2NG200400, Pavir.2NG201500, Pavir.2NG201900, Pavir.2NG202600, Pavir.2NG207400, Pavir.2NG209500, Pavir.2NG209600, Pavir.2NG211300, Pavir.2NG212800, Pavir.2NG214000, Pavir.2NG222000,
Pavir.2NG225900, Pavir.2NG227300, Pavir.2NG232700, Pavir.2NG237000, Pavir.2NG237700, Pavir.2NG240100, Pavir.2NG244100, Pavir.2NG248000, Pavir.2NG248800, Pavir.2NG252900, Pavir.2NG255900, Pavir.2NG257100, Pavir.2NG259500, Pavir.2NG260900, Pavir.2NG262900, Pavir.2NG264600, Pavir.2NG264800, Pavir.2NG270600, Pavir.2NG270900, Pavir.2NG274900, Pavir.2NG275100, Pavir.2NG276600, Pavir.2NG276800, Pavir.2NG282500, Pavir.2NG284000,
Pavir.2NG284100, Pavir.2NG289800, Pavir.2NG293200, Pavir.2NG294200, Pavir.2NG295100, Pavir.2NG298100, Pavir.2NG306900, Pavir.2NG307100, Pavir.2NG314400, Pavir.2NG319100, Pavir.2NG321800, Pavir.2NG321900, Pavir.2NG323600, Pavir.2NG327100, Pavir.2NG332100, Pavir.2NG332600, Pavir.2NG333800, Pavir.2NG338900, Pavir.2NG342100, Pavir.2NG348200, Pavir.2NG348300, Pavir.2NG349700, Pavir.2NG349800, Pavir.2NG349900, Pavir.2NG352400,
Pavir.2NG352500, Pavir.2NG353900, Pavir.2NG354200, Pavir.2NG359900, Pavir.2NG360900, Pavir.2NG372300, Pavir.2NG372400, Pavir.2NG378500, Pavir.2NG382500, Pavir.2NG384900, Pavir.2NG385000, Pavir.2NG387400, Pavir.2NG389000, Pavir.2NG391500, Pavir.2NG391600, Pavir.2NG392100, Pavir.2NG392500, Pavir.2NG393400, Pavir.2NG393800, Pavir.2NG397600, Pavir.2NG399600, Pavir.2NG405400, Pavir.2NG409100, Pavir.2NG410000, Pavir.2NG410300,
Pavir.2NG411800, Pavir.2NG413000, Pavir.2NG416400, Pavir.2NG417900, Pavir.2NG419900, Pavir.2NG421600, Pavir.2NG422000, Pavir.2NG424100, Pavir.2NG426100, Pavir.2NG426800, Pavir.2NG429400, Pavir.2NG429700, Pavir.2NG429800, Pavir.2NG430400, Pavir.2NG431800, Pavir.2NG431900, Pavir.2NG433000, Pavir.2NG436500, Pavir.2NG438200, Pavir.2NG438400, Pavir.2NG441500, Pavir.2NG441900, Pavir.2NG442900, Pavir.2NG444700, Pavir.2NG444800,
Pavir.2NG445400, Pavir.2NG446000, Pavir.2NG446600, Pavir.2NG446700, Pavir.2NG447600, Pavir.2NG448500, Pavir.2NG449000, Pavir.2NG449200, Pavir.2NG450500, Pavir.2NG451900, Pavir.2NG452800, Pavir.2NG452900, Pavir.2NG457900, Pavir.2NG459600, Pavir.2NG461500, Pavir.2NG463400, Pavir.2NG464400, Pavir.2NG468000, Pavir.2NG469500, Pavir.2NG470100, Pavir.2NG470500, Pavir.2NG470900, Pavir.2NG475500, Pavir.2NG477600, Pavir.2NG477900,
Pavir.2NG478000, Pavir.2NG482000, Pavir.2NG482500, Pavir.2NG483800, Pavir.2NG483900, Pavir.2NG484400, Pavir.2NG485700, Pavir.2NG485800, Pavir.2NG488100, Pavir.2NG489300, Pavir.2NG489400, Pavir.2NG490100, Pavir.2NG490400, Pavir.2NG492000, Pavir.2NG493200, Pavir.2NG494900, Pavir.2NG500600, Pavir.2NG505900, Pavir.2NG508300, Pavir.2NG509800, Pavir.2NG511100, Pavir.2NG511400, Pavir.2NG512000, Pavir.2NG514200, Pavir.2NG517100,
Pavir.2NG517200, Pavir.2NG517400, Pavir.2NG520600, Pavir.2NG530600, Pavir.2NG531600, Pavir.2NG533400, Pavir.2NG535700, Pavir.2NG535900, Pavir.2NG540000, Pavir.2NG542800, Pavir.2NG543000, Pavir.2NG543100, Pavir.2NG543700, Pavir.2NG544900, Pavir.2NG545200, Pavir.2NG547500, Pavir.2NG548800, Pavir.2NG548900, Pavir.2NG550600, Pavir.2NG550700, Pavir.2NG551600, Pavir.2NG551900, Pavir.2NG552800, Pavir.2NG554200, Pavir.2NG556100,
Pavir.2NG558700, Pavir.2NG563200, Pavir.2NG565100, Pavir.2NG567800, Pavir.2NG567900, Pavir.2NG569300, Pavir.2NG569700, Pavir.2NG572400, Pavir.2NG573600, Pavir.2NG573900, Pavir.2NG575500, Pavir.2NG578200, Pavir.2NG579700, Pavir.2NG582500, Pavir.2NG582600, Pavir.2NG582700, Pavir.2NG583000, Pavir.2NG586600, Pavir.2NG586900, Pavir.2NG587000, Pavir.2NG588300, Pavir.2NG588800, Pavir.2NG590900, Pavir.2NG591100, Pavir.2NG593100,
Pavir.2NG593700, Pavir.2NG594800, Pavir.2NG595000, Pavir.2NG595100, Pavir.2NG595500, Pavir.2NG596100, Pavir.2NG598300, Pavir.2NG598600, Pavir.2NG599200, Pavir.2NG599800, Pavir.2NG601800, Pavir.2NG602000, Pavir.2NG603500, Pavir.2NG604200, Pavir.2NG605200, Pavir.2NG606700, Pavir.2NG608600, Pavir.2NG612700, Pavir.2NG613400, Pavir.2NG614200, Pavir.2NG618800, Pavir.2NG619200, Pavir.2NG619300, Pavir.2NG619700, Pavir.2NG620600,
Pavir.2NG622000, Pavir.2NG626800, Pavir.2NG630200, Pavir.2NG632200, Pavir.2NG632300, Pavir.2NG632800, Pavir.2NG633000, Pavir.2NG634600, Pavir.2NG639100, Pavir.2NG640400, Pavir.2NG640800, Pavir.2NG641800, Pavir.2NG642300, Pavir.2NG642600, Pavir.2NG643100, Pavir.2NG643500, Pavir.2NG643700, Pavir.2NG644700, Pavir.2NG646200, Pavir.2NG647100, Pavir.2NG647200, Pavir.2NG647400, Pavir.2NG647800, Pavir.2NG647900, Pavir.2NG648500,
Pavir.3KG001200, Pavir.3KG002900, Pavir.3KG006800, Pavir.3KG007300, Pavir.3KG009600, Pavir.3KG013000, Pavir.3KG013200, Pavir.3KG017300, Pavir.3KG019600, Pavir.3KG020800, Pavir.3KG021600, Pavir.3KG024900, Pavir.3KG027800, Pavir.3KG033000, Pavir.3KG034700, Pavir.3KG039100, Pavir.3KG040100, Pavir.3KG042500, Pavir.3KG048600, Pavir.3KG048800, Pavir.3KG051800, Pavir.3KG053200, Pavir.3KG055200, Pavir.3KG055300, Pavir.3KG056600,
Pavir.3KG056900, Pavir.3KG059400, Pavir.3KG059800, Pavir.3KG065100, Pavir.3KG066000, Pavir.3KG066100, Pavir.3KG070000, Pavir.3KG074100, Pavir.3KG074900, Pavir.3KG077900, Pavir.3KG078300, Pavir.3KG079800, Pavir.3KG084000, Pavir.3KG088700, Pavir.3KG089400, Pavir.3KG090900, Pavir.3KG096200, Pavir.3KG097500, Pavir.3KG103900, Pavir.3KG104000, Pavir.3KG104300, Pavir.3KG105500, Pavir.3KG105800, Pavir.3KG106800, Pavir.3KG114500,
Pavir.3KG117900, Pavir.3KG120300, Pavir.3KG120900, Pavir.3KG122100, Pavir.3KG122200, Pavir.3KG122800, Pavir.3KG123200, Pavir.3KG124100, Pavir.3KG129000, Pavir.3KG132000, Pavir.3KG132100, Pavir.3KG132500, Pavir.3KG133300, Pavir.3KG139700, Pavir.3KG142800, Pavir.3KG145400, Pavir.3KG148200, Pavir.3KG154600, Pavir.3KG155600, Pavir.3KG156700, Pavir.3KG156800, Pavir.3KG156900, Pavir.3KG157000, Pavir.3KG158400, Pavir.3KG163900,
Pavir.3KG168300, Pavir.3KG168500, Pavir.3KG169400, Pavir.3KG170300, Pavir.3KG172200, Pavir.3KG172300, Pavir.3KG172500, Pavir.3KG172700, Pavir.3KG175800, Pavir.3KG179700, Pavir.3KG181000, Pavir.3KG181900, Pavir.3KG182000, Pavir.3KG182100, Pavir.3KG185600, Pavir.3KG187200, Pavir.3KG189000, Pavir.3KG189100, Pavir.3KG189200, Pavir.3KG189800, Pavir.3KG192800, Pavir.3KG194900, Pavir.3KG207100, Pavir.3KG207600, Pavir.3KG208500,
Pavir.3KG209800, Pavir.3KG211700, Pavir.3KG213800, Pavir.3KG213900, Pavir.3KG214800, Pavir.3KG215300, Pavir.3KG217100, Pavir.3KG217200, Pavir.3KG218900, Pavir.3KG221500, Pavir.3KG222300, Pavir.3KG225100, Pavir.3KG229600, Pavir.3KG231400, Pavir.3KG244900, Pavir.3KG249300, Pavir.3KG253500, Pavir.3KG253600, Pavir.3KG255800, Pavir.3KG256500, Pavir.3KG256800, Pavir.3KG263100, Pavir.3KG265500, Pavir.3KG271100, Pavir.3KG271700,
Pavir.3KG274700, Pavir.3KG274800, Pavir.3KG275500, Pavir.3KG275600, Pavir.3KG276600, Pavir.3KG279500, Pavir.3KG281200, Pavir.3KG283600, Pavir.3KG288700, Pavir.3KG289200, Pavir.3KG289700, Pavir.3KG290000, Pavir.3KG290400, Pavir.3KG290500, Pavir.3KG290700, Pavir.3KG290800, Pavir.3KG294000, Pavir.3KG294700, Pavir.3KG294800, Pavir.3KG295700, Pavir.3KG296000, Pavir.3KG296700, Pavir.3KG298100, Pavir.3KG300900, Pavir.3KG301400,
Pavir.3KG301800, Pavir.3KG307800, Pavir.3KG307900, Pavir.3KG308500, Pavir.3KG309800, Pavir.3KG310500, Pavir.3KG310800, Pavir.3KG311000, Pavir.3KG311100, Pavir.3KG311500, Pavir.3KG312200, Pavir.3KG312700, Pavir.3KG313900, Pavir.3KG314600, Pavir.3KG317200, Pavir.3KG320500, Pavir.3KG321100, Pavir.3KG321200, Pavir.3KG321500, Pavir.3KG322800, Pavir.3KG322900, Pavir.3KG323900, Pavir.3KG324000, Pavir.3KG324100, Pavir.3KG330400,
Pavir.3KG331600, Pavir.3KG336100, Pavir.3KG337200, Pavir.3KG338100, Pavir.3KG338700, Pavir.3KG339600, Pavir.3KG340100, Pavir.3KG340400, Pavir.3KG340500, Pavir.3KG343100, Pavir.3KG343200, Pavir.3KG343300, Pavir.3KG344900, Pavir.3KG346800, Pavir.3KG347900, Pavir.3KG349000, Pavir.3KG352900, Pavir.3KG355500, Pavir.3KG356600, Pavir.3KG357000, Pavir.3KG366200, Pavir.3KG366300, Pavir.3KG366600, Pavir.3KG367400, Pavir.3KG373500,
Pavir.3KG374200, Pavir.3KG383700, Pavir.3KG388000, Pavir.3KG394000, Pavir.3KG396300, Pavir.3KG397400, Pavir.3KG397600, Pavir.3KG397900, Pavir.3KG398000, Pavir.3KG405200, Pavir.3KG405900, Pavir.3KG408300, Pavir.3KG411300, Pavir.3KG413500, Pavir.3KG416000, Pavir.3KG423500, Pavir.3KG425000, Pavir.3KG430800, Pavir.3KG430900, Pavir.3KG431700, Pavir.3KG433700, Pavir.3KG434600, Pavir.3KG435500, Pavir.3KG436400, Pavir.3KG442900,
Pavir.3KG443300, Pavir.3KG443400, Pavir.3KG445800, Pavir.3KG446800, Pavir.3KG448300, Pavir.3KG448400, Pavir.3KG449400, Pavir.3KG453000, Pavir.3KG453100, Pavir.3KG453500, Pavir.3KG457200, Pavir.3KG458300, Pavir.3KG458500, Pavir.3KG458600, Pavir.3KG460300, Pavir.3KG461800, Pavir.3KG462800, Pavir.3KG464900, Pavir.3KG468900, Pavir.3KG473700, Pavir.3KG474500, Pavir.3KG477000, Pavir.3KG477100, Pavir.3KG477800, Pavir.3KG478300,
Pavir.3KG483000, Pavir.3KG483100, Pavir.3KG487300, Pavir.3KG487700, Pavir.3KG489700, Pavir.3KG493200, Pavir.3KG493500, Pavir.3KG495200, Pavir.3KG496500, Pavir.3KG499000, Pavir.3KG499800, Pavir.3KG500200, Pavir.3KG504700, Pavir.3KG507000, Pavir.3KG507100, Pavir.3KG510500, Pavir.3KG513100, Pavir.3KG513200, Pavir.3KG513800, Pavir.3KG514200, Pavir.3KG514600, Pavir.3KG519900, Pavir.3KG520900, Pavir.3KG522100, Pavir.3KG524100,
Pavir.3KG524500, Pavir.3KG524800, Pavir.3KG524900, Pavir.3KG525200, Pavir.3KG525300, Pavir.3KG525700, Pavir.3KG527100, Pavir.3KG527200, Pavir.3KG529900, Pavir.3KG532900, Pavir.3KG534900, Pavir.3KG535400, Pavir.3KG535500, Pavir.3KG537700, Pavir.3KG537800, Pavir.3KG538900, Pavir.3KG539000, Pavir.3KG539900, Pavir.3KG542500, Pavir.3KG544100, Pavir.3KG546300, Pavir.3KG546800, Pavir.3KG548600, Pavir.3KG548900, Pavir.3KG549100,
Pavir.3KG552500, Pavir.3KG553500, Pavir.3KG554200, Pavir.3KG559500, Pavir.3KG559600, Pavir.3KG559700, Pavir.3KG568800, Pavir.3KG569900, Pavir.3KG571700, Pavir.3NG002000, Pavir.3NG003500, Pavir.3NG006500, Pavir.3NG008300, Pavir.3NG008600, Pavir.3NG008800, Pavir.3NG021000, Pavir.3NG021800, Pavir.3NG023200, Pavir.3NG026800, Pavir.3NG037000, Pavir.3NG037700, Pavir.3NG045800, Pavir.3NG053400, Pavir.3NG059300, Pavir.3NG065200,
Pavir.3NG067200, Pavir.3NG070600, Pavir.3NG071500, Pavir.3NG072700, Pavir.3NG073400, Pavir.3NG074300, Pavir.3NG077200, Pavir.3NG077500, Pavir.3NG078000, Pavir.3NG081500, Pavir.3NG083000, Pavir.3NG084500, Pavir.3NG093000, Pavir.3NG098300, Pavir.3NG100500, Pavir.3NG110400, Pavir.3NG111400, Pavir.3NG113900, Pavir.3NG116200, Pavir.3NG117000, Pavir.3NG117600, Pavir.3NG122200, Pavir.3NG123700, Pavir.3NG128500, Pavir.3NG135200,
Pavir.3NG135900, Pavir.3NG137500, Pavir.3NG138200, Pavir.3NG138900, Pavir.3NG142000, Pavir.3NG142700, Pavir.3NG145100, Pavir.3NG146100, Pavir.3NG148900, Pavir.3NG153300, Pavir.3NG154200, Pavir.3NG155100, Pavir.3NG163400, Pavir.3NG176100, Pavir.3NG176800, Pavir.3NG183000, Pavir.3NG185400, Pavir.3NG185500, Pavir.3NG186100, Pavir.3NG187000, Pavir.3NG188400, Pavir.3NG190100, Pavir.3NG195000, Pavir.3NG197200, Pavir.3NG198400,
Pavir.3NG198700, Pavir.3NG198800, Pavir.3NG202800, Pavir.3NG204800, Pavir.3NG206000, Pavir.3NG208300, Pavir.3NG211000, Pavir.3NG211700, Pavir.3NG211800, Pavir.3NG212300, Pavir.3NG213100, Pavir.3NG219600, Pavir.3NG222200, Pavir.3NG223900, Pavir.3NG225900, Pavir.3NG226000, Pavir.3NG226500, Pavir.3NG226600, Pavir.3NG228100, Pavir.3NG228700, Pavir.3NG233100, Pavir.3NG233300, Pavir.3NG234100, Pavir.3NG234700, Pavir.3NG241800,
Pavir.3NG244400, Pavir.3NG247800, Pavir.3NG255100, Pavir.3NG261800, Pavir.3NG262000, Pavir.3NG270000, Pavir.3NG272700, Pavir.3NG273700, Pavir.3NG276500, Pavir.3NG277000, Pavir.3NG279400, Pavir.3NG281700, Pavir.3NG281900, Pavir.3NG282700, Pavir.3NG283100, Pavir.3NG284600, Pavir.3NG286500, Pavir.3NG286700, Pavir.3NG289100, Pavir.3NG290200, Pavir.3NG290600, Pavir.3NG292300, Pavir.3NG293300, Pavir.3NG294500, Pavir.3NG300300,
Pavir.3NG301700, Pavir.3NG305900, Pavir.3NG306000, Pavir.3NG309600, Pavir.4KG001100, Pavir.4KG003000, Pavir.4KG004100, Pavir.4KG011700, Pavir.4KG016100, Pavir.4KG020200, Pavir.4KG020800, Pavir.4KG022400, Pavir.4KG022500, Pavir.4KG026500, Pavir.4KG031300, Pavir.4KG032100, Pavir.4KG036900, Pavir.4KG041800, Pavir.4KG043600, Pavir.4KG045300, Pavir.4KG051600, Pavir.4KG054500, Pavir.4KG057400, Pavir.4KG062100, Pavir.4KG063800,
Pavir.4KG068500, Pavir.4KG071900, Pavir.4KG077000, Pavir.4KG079300, Pavir.4KG083300, Pavir.4KG083400, Pavir.4KG083500, Pavir.4KG084600, Pavir.4KG090000, Pavir.4KG094300, Pavir.4KG094400, Pavir.4KG094900, Pavir.4KG099000, Pavir.4KG107600, Pavir.4KG113600, Pavir.4KG114200, Pavir.4KG117600, Pavir.4KG121300, Pavir.4KG143200, Pavir.4KG146100, Pavir.4KG150700, Pavir.4KG152400, Pavir.4KG152600, Pavir.4KG153100, Pavir.4KG154100,
Pavir.4KG155300, Pavir.4KG156000, Pavir.4KG157900, Pavir.4KG158900, Pavir.4KG159100, Pavir.4KG163300, Pavir.4KG169700, Pavir.4KG171600, Pavir.4KG172100, Pavir.4KG173000, Pavir.4KG178100, Pavir.4KG179200, Pavir.4KG179300, Pavir.4KG182200, Pavir.4KG182700, Pavir.4KG183700, Pavir.4KG184100, Pavir.4KG184900, Pavir.4KG189100, Pavir.4KG189200, Pavir.4KG192600, Pavir.4KG192700, Pavir.4KG195500, Pavir.4KG196000, Pavir.4KG199400,
Pavir.4KG205600, Pavir.4KG215900, Pavir.4KG221300, Pavir.4KG222200, Pavir.4KG225700, Pavir.4KG227600, Pavir.4KG229700, Pavir.4KG231500, Pavir.4KG236000, Pavir.4KG237000, Pavir.4KG239600, Pavir.4KG243200, Pavir.4KG246400, Pavir.4KG248300, Pavir.4KG253200, Pavir.4KG253300, Pavir.4KG254000, Pavir.4KG257900, Pavir.4KG266100, Pavir.4KG266600, Pavir.4KG269200, Pavir.4KG271300, Pavir.4KG275400, Pavir.4KG279200, Pavir.4KG280900,
Pavir.4KG287700, Pavir.4KG298200, Pavir.4KG300000, Pavir.4KG300300, Pavir.4KG304800, Pavir.4KG307300, Pavir.4KG307900, Pavir.4KG308300, Pavir.4KG309500, Pavir.4KG309600, Pavir.4KG309700, Pavir.4KG313100, Pavir.4KG314500, Pavir.4KG316400, Pavir.4KG316800, Pavir.4KG317100, Pavir.4KG317300, Pavir.4KG317600, Pavir.4KG320400, Pavir.4KG324000, Pavir.4KG325000, Pavir.4KG326300, Pavir.4KG326700, Pavir.4KG327300, Pavir.4KG328000,
Pavir.4KG328300, Pavir.4KG330300, Pavir.4KG333300, Pavir.4KG333900, Pavir.4KG338200, Pavir.4KG342200, Pavir.4KG343600, Pavir.4KG344100, Pavir.4KG344200, Pavir.4KG344800, Pavir.4KG344900, Pavir.4KG345600, Pavir.4KG348400, Pavir.4KG349700, Pavir.4KG350000, Pavir.4KG350100, Pavir.4KG354200, Pavir.4KG354800, Pavir.4KG356400, Pavir.4KG357300, Pavir.4KG360000, Pavir.4KG362300, Pavir.4KG362700, Pavir.4KG366900, Pavir.4KG369500,
Pavir.4KG370500, Pavir.4KG373600, Pavir.4KG374000, Pavir.4KG374300, Pavir.4KG374700, Pavir.4KG375100, Pavir.4KG384000, Pavir.4KG385000, Pavir.4KG385400, Pavir.4KG385600, Pavir.4KG385700, Pavir.4KG387700, Pavir.4KG388000, Pavir.4KG389000, Pavir.4KG389200, Pavir.4KG389700, Pavir.4KG389900, Pavir.4KG390900, Pavir.4KG391000, Pavir.4KG392100, Pavir.4KG396600, Pavir.4KG404500, Pavir.4KG404600, Pavir.4KG405500, Pavir.4KG407000,
Pavir.4NG001100, Pavir.4NG002500, Pavir.4NG003500, Pavir.4NG003600, Pavir.4NG007000, Pavir.4NG007800, Pavir.4NG018800, Pavir.4NG020300, Pavir.4NG020400, Pavir.4NG020800, Pavir.4NG020900, Pavir.4NG021400, Pavir.4NG023300, Pavir.4NG023800, Pavir.4NG028800, Pavir.4NG030300, Pavir.4NG033600, Pavir.4NG036100, Pavir.4NG037900, Pavir.4NG038400, Pavir.4NG038900, Pavir.4NG039100, Pavir.4NG039200, Pavir.4NG041600, Pavir.4NG042400,
Pavir.4NG043000, Pavir.4NG048700, Pavir.4NG057100, Pavir.4NG060000, Pavir.4NG060200, Pavir.4NG062500, Pavir.4NG062600, Pavir.4NG065500, Pavir.4NG067300, Pavir.4NG068500, Pavir.4NG070100, Pavir.4NG073200, Pavir.4NG073300, Pavir.4NG079100, Pavir.4NG079200, Pavir.4NG079700, Pavir.4NG079800, Pavir.4NG086200, Pavir.4NG089200, Pavir.4NG090400, Pavir.4NG090800, Pavir.4NG094000, Pavir.4NG094700, Pavir.4NG097800, Pavir.4NG098700,
Pavir.4NG100600, Pavir.4NG104000, Pavir.4NG104100, Pavir.4NG108600, Pavir.4NG110100, Pavir.4NG111500, Pavir.4NG112600, Pavir.4NG116800, Pavir.4NG121900, Pavir.4NG128900, Pavir.4NG131400, Pavir.4NG132100, Pavir.4NG135500, Pavir.4NG140300, Pavir.4NG140900, Pavir.4NG146700, Pavir.4NG165100, Pavir.4NG165200, Pavir.4NG165400, Pavir.4NG171600, Pavir.4NG173900, Pavir.4NG175100, Pavir.4NG176700, Pavir.4NG181100, Pavir.4NG181600,
Pavir.4NG181700, Pavir.4NG183000, Pavir.4NG184000, Pavir.4NG186200, Pavir.4NG187700, Pavir.4NG187800, Pavir.4NG187900, Pavir.4NG189400, Pavir.4NG190200, Pavir.4NG190400, Pavir.4NG192100, Pavir.4NG196400, Pavir.4NG197800, Pavir.4NG199900, Pavir.4NG203800, Pavir.4NG204900, Pavir.4NG209400, Pavir.4NG210700, Pavir.4NG212200, Pavir.4NG212300, Pavir.4NG212900, Pavir.4NG218500, Pavir.4NG228400, Pavir.4NG233000, Pavir.4NG235400,
Pavir.4NG239600, Pavir.4NG240300, Pavir.4NG240600, Pavir.4NG240900, Pavir.4NG241200, Pavir.4NG242800, Pavir.4NG242900, Pavir.4NG243000, Pavir.4NG245400, Pavir.4NG247200, Pavir.4NG247400, Pavir.4NG248300, Pavir.4NG248400, Pavir.4NG249900, Pavir.4NG252000, Pavir.4NG254300, Pavir.4NG256800, Pavir.4NG271200, Pavir.4NG271900, Pavir.4NG275000, Pavir.4NG280200, Pavir.4NG281400, Pavir.4NG281500, Pavir.4NG281600, Pavir.4NG286800,
Pavir.4NG287200, Pavir.4NG287500, Pavir.4NG291300, Pavir.4NG293700, Pavir.4NG293800, Pavir.4NG297700, Pavir.4NG314100, Pavir.4NG316100, Pavir.4NG318600, Pavir.4NG318700, Pavir.4NG319300, Pavir.4NG320000, Pavir.4NG320100, Pavir.4NG322700, Pavir.4NG322800, Pavir.4NG325000, Pavir.4NG325100, Pavir.4NG325200, Pavir.4NG325600, Pavir.4NG326800, Pavir.4NG327000, Pavir.4NG327400, Pavir.4NG328700, Pavir.4NG329100, Pavir.4NG329400,
Pavir.4NG330500, Pavir.4NG331300, Pavir.4NG331800, Pavir.4NG331900, Pavir.4NG332000, Pavir.4NG332300, Pavir.4NG333700, Pavir.4NG334400, Pavir.4NG337400, Pavir.4NG339500, Pavir.4NG340100, Pavir.4NG340800, Pavir.5KG000300, Pavir.5KG001400, Pavir.5KG001800, Pavir.5KG003900, Pavir.5KG005100, Pavir.5KG006700, Pavir.5KG010800, Pavir.5KG011400, Pavir.5KG014200, Pavir.5KG015700, Pavir.5KG017100, Pavir.5KG017200, Pavir.5KG018600,
Pavir.5KG021400, Pavir.5KG026200, Pavir.5KG028600, Pavir.5KG030800, Pavir.5KG031600, Pavir.5KG032800, Pavir.5KG032900, Pavir.5KG033400, Pavir.5KG033800, Pavir.5KG038900, Pavir.5KG041000, Pavir.5KG041900, Pavir.5KG044100, Pavir.5KG046200, Pavir.5KG047300, Pavir.5KG047400, Pavir.5KG048800, Pavir.5KG052000, Pavir.5KG052300, Pavir.5KG053700, Pavir.5KG056100, Pavir.5KG058800, Pavir.5KG060800, Pavir.5KG062700, Pavir.5KG065500
